Transport, Outer Membrane in Roseobacter litoralis Och 149
Subsystem of EMBL GEMs Roseobacter litoralis Och 149, a genome-scale metabolic model of Roseobacter litoralis Och 149. It holds 17 reactions and 6 genes.
The model file names no subsystems; reactions are grouped by the subsystem or pathway that their identifiers have in BiGG, VMH, KEGG or MetaCyc, so a group may be only a fragment of its pathway.

1. 3-methylbutanoic acid transport via diffusion (extracellular to periplasm) (3MBtex)
   3-Methylbutanoic acid [extracellular space] <=> 3-Methylbutanoic acid [periplasm]
   Genes: WP_013960363.1

2. 4-hydroxybenzaldehyde transport via diffusion (extracellular to periplasm) (4HBALDtex)
   4-Hydroxybenzaldehyde [extracellular space] <=> 4-Hydroxybenzaldehyde [periplasm]
   Genes: WP_013960363.1

3. 4-Hydroxybenzoate transport (extracellular) (4HBZtex)
   4-Hydroxybenzoate [extracellular space] <=> 4-Hydroxybenzoate [periplasm]
   Genes: WP_013960363.1

4. Butanol transport via diffusion (extracellular to periplasm) (BTOHtex)
   Butanol [extracellular space] <=> Butanol [periplasm]
   Genes: WP_013960363.1

5. Benzaldehyde transport via diffusion (Extra-organism to periplasm) (BZALtex)
   Benzaldehyde [periplasm] <=> Benzaldehyde [extracellular space]
   Genes: WP_013960363.1

6. Fe-enterobactin transport via ton system (extracellular) (FEENTERtonex)
   Fe-enterobactin [extracellular space] + H+ [periplasm] => H+ [cytosol] + Fe-enterobactin [periplasm]

7. Guanine transport via diffusion (extracellular to periplasm) (GUAtex)
   Guanine [extracellular space] <=> Guanine [periplasm]
   Genes: WP_013960363.1

8. 4-hydroxyphenylacetate transport via diffusion (extracellular to periplasm) (HPAtex)
   4-Hydroxyphenylacetate [extracellular space] <=> 4-Hydroxyphenylacetate [periplasm]
   Genes: WP_044025140.1

9. Isobutyrate transport via diffusion (extracellular to periplasm) (IBTtex)
   Isobutyrate [extracellular space] <=> Isobutyrate [periplasm]
   Genes: WP_013960363.1

10. KDO(2)-lipid IV A transport via vector (periplasm to extracellular) (K2L4Atex)
   KDO(2)-lipid IV(A) [periplasm] => KDO(2)-lipid IV(A) [extracellular space]

11. Salmochelin S4 Fe III transport via ton system extracellular (SALCHS4FEtonex)
   H+ [periplasm] + Salmochelin-S4-Fe-III [extracellular space] => H+ [cytosol] + Salmochelin-S4-Fe-III [periplasm]

12. Toluene  outer membrane porin transport (TOLtex)
   Toluene [extracellular space] <=> Toluene [periplasm]
   Genes: WP_013960363.1

13. Vanillate transport via diffusion  extracellular to periplasm (VANLTtex)
   Vanillate [extracellular space] <=> Vanillate [periplasm]

14. Novobiocin transport via diffusion (extracellular to periplasm) (NOVBCNtex)
   Novobiocin [extracellular space] <=> Novobiocin [periplasm]
   Genes: none (spontaneous)

15. Novobiocin transport via TolC system (NOVBCNtpp)
   H+ [periplasm] + Novobiocin [periplasm] => H+ [cytosol] + Novobiocin [extracellular space]
   Genes: (WP_013961931.1 and WP_013962845.1 and WP_013962984.1) or (WP_013962845.1 and WP_013962983.1 and WP_013962984.1)

16. Rifampin transport via diffusion (extracellular to periplasm) (RFAMPtex)
   Rifampin [extracellular space] <=> Rifampin [periplasm]
   Genes: none (spontaneous)

17. Rifampin transport via TolC system (RFAMPtpp)
   H+ [periplasm] + Rifampin [periplasm] => H+ [cytosol] + Rifampin [extracellular space]
   Genes: (WP_013961931.1 and WP_013962845.1 and WP_013962984.1) or (WP_013962845.1 and WP_013962983.1 and WP_013962984.1)